# Protein modification > dephosphorylation > aspartate-based protein phosphatase superfamily > FCP phosphatase families > subcluster I phosphatase

Organism: Cyanidioschyzon merolae
Source: MapMan bin assignment (Mercator4 X4, Ensembl Plants 39)

Genes assigned to this bin (1):
- CYME_CMR087C (hypothetical protein)

Identifier: 18.10.3.1.5
Parent bin: Protein modification > dephosphorylation > aspartate-based protein phosphatase superfamily > FCP phosphatase families
